One subsystem of AGORA2 Catenibacterium mitsuokai ERR2221198, a genome-scale metabolic model of Catenibacterium mitsuokai ERR2221198, version 2.01: 43 reactions and 21 genes.

- N-Acetyl-beta-D-mannosaminyl-1,4-N-acetyl-D- glucosaminyldiphosphoundecaprenol + 45 CDPglycerol ⇌ 45 CMP + 45 H+ + Prenol-45n teichoic acid in the cytosol. CDP-glycerol polyglycerophosphate glycerophosphotransferase, encoded by (ERR2221198.contigs.RAST.CDS.1978 or ERR2221198.contigs.RAST.CDS.1979) and ERR2221198.contigs.RAST.CDS.1980.
- 45 D-alanine + 45 ATP + Prenol-45n teichoic acid → 45 AMP + 45 H2O + 45 Diphosphate + Prenol-45n teichoic acid-alanine substituted in the cytosol. D-alanine-polyphosphoribitol ligase, no gene assigned.
- Peptidoglycan polymer (n-1 subunits) + Prenol-45n teichoic acid-alanine substituted ⇌ glycerol teichoic acid (n=45), linked, D-ala substituted + Undecaprenyl phosphate in the cytosol. Teichoic acid D-alanine substituted export, encoded by ERR2221198.contigs.RAST.CDS.1976 and ERR2221198.contigs.RAST.CDS.1977.
- UDP-N-acetyl-alpha-D-glucosamine(2-) + Undecaprenyl phosphate → UMP + Undecaprenyl diphospho N-acetyl-glucosamine in the cytosol. UDP-N-acetylglucosamine:undecaprenylphosphate N-acetylglucosamine -1-phosphate transferase (EC 2.7.8.33), encoded by ERR2221198.contigs.RAST.CDS.965.
- H2O + 30 UDP-N-acetyl-D-galactosamine(2-) + 30 UDPglucose ⇌ minor teichoic acid (acetylgalactosamine glucose phosphate, n=30) + 30 UDP + 30 UMP in the cytosol. Minor teichoic acid synthesis (n=30), no gene assigned.
- UDP-N-acetylmuramoyl-L-alanyl-gamma-D-glutamyl-L-lysyl-D-alanyl-D-alanine + Undecaprenyl phosphate → Undecaprenyl-diphospho-N-acetylmuramoyl-L-alanyl-gamma-D-glutamyl-L-lysyl-D-alanyl-D-alanine + UMP in the cytosol. phospho-N-acetylmuramoyl-pentapeptide-transferase (gamma-glutamate) (EC 2.7.8.13), encoded by ERR2221198.contigs.RAST.CDS.2295.
- Undecaprenyl-diphospho-N-acetylmuramoyl-L-alanyl-gamma-D-glutamyl-L-lysyl-D-alanyl-D-alanine + UDP-N-acetyl-alpha-D-glucosamine(2-) → H+ + Undecaprenyl-diphospho-N-acetylmuramoyl-(N-acetylglucosamine)-L-alanyl-gamma-D-glutamyl-L-lysyl-D-alanyl-D-alanine + UDP in the cytosol. UDP-N-acetylglucosamine-N-acetylmuramyl-(pentapeptide)pyrophosphoryl-undecaprenol N-acetylglucosamine transferase (EC 2.4.1.227), encoded by ERR2221198.contigs.RAST.CDS.2293.
- Undecaprenyl phosphate + UDP-N-acetylmuramoyl-L-alanyl-D-glutamyl-meso-2,6-diaminopimeloyl-D-alanyl-D-alanine → Undecaprenyl-diphospho-N-acetylmuramoyl-L-alanyl-D-glutamyl-meso-2,6-diaminopimeloyl-D-alanyl-D-alanine + UMP in the cytosol. phospho-N-acetylmuramoyl-pentapeptide-transferase (meso-2,6-diaminopimelate) (EC 2.7.8.13), encoded by ERR2221198.contigs.RAST.CDS.2295.
- UDP-N-acetyl-alpha-D-glucosamine(2-) + Undecaprenyl-diphospho-N-acetylmuramoyl-L-alanyl-D-glutamyl-meso-2,6-diaminopimeloyl-D-alanyl-D-alanine → H+ + Undecaprenyl-diphospho-N-acetylmuramoyl-(N-acetylglucosamine)-L-ala-D-glu-meso-2,6-diaminopimeloyl-D-ala-D-ala + UDP in the cytosol. UDP-N-acetylglucosamine-N-acetylmuramyl-(pentapeptide)pyrophosphoryl-undecaprenol N-acetylglucosamine transferase (EC 2.4.1.227), encoded by ERR2221198.contigs.RAST.CDS.2293.
- Peptidoglycan polymer (n-1 subunits) + H+ + Undecaprenyl-diphospho-N-acetylmuramoyl-(N-acetylglucosamine)-L-ala-D-glu-meso-2,6-diaminopimeloyl-D-ala-D-ala → Peptidoglycan polymer (n subunits) + CO2 + Undecaprenyl diphosphate in the cytosol. Peptidoglycan subunit synthesis, encoded by ERR2221198.contigs.RAST.CDS.1060.
- H2O + Undecaprenyl diphosphate → H+ + phosphate + Undecaprenyl phosphate in the cytosol. undecaprenyl-diphosphatase (EC 3.6.1.27), encoded by ERR2221198.contigs.RAST.CDS.355.
- Peptidoglycan polymer (n-1 subunits) + Prenol-45n teichoic acid-glucose substituted ⇌ glycerol teichoic acid (n=45), linked, glucose substituted + Undecaprenyl phosphate in the cytosol. Teichoic acid glucose substituted export, encoded by ERR2221198.contigs.RAST.CDS.1976 and ERR2221198.contigs.RAST.CDS.1977.
- Peptidoglycan polymer (n-1 subunits) + Prenol-45n teichoic acid ⇌ glycerol teichoic acid (n=45), linked, unsubstituted + Undecaprenyl phosphate in the cytosol. Teichoic acid unsubstituted export, encoded by ERR2221198.contigs.RAST.CDS.1976 and ERR2221198.contigs.RAST.CDS.1977.
- Prenol-45n teichoic acid + 45 UDPglucose ⇌ 45 H+ + Prenol-45n teichoic acid-glucose substituted + 45 UDP in the cytosol. Polyglycerol-phosphate alpha-glucosyltransferase, no gene assigned.
- Acetyl-CoA + D-Glucosamine 1-phosphate → N-Acetyl-D-glucosamine 1-phosphate + CoA + H+ in the cytosol. glucosamine-1-phosphate N-acetyltransferase (EC 2.3.1.157), encoded by ERR2221198.contigs.RAST.CDS.2528 and ERR2221198.contigs.RAST.CDS.2528.
- Glycerol 3-phosphate + fa6coa,Iso-C16:0 CoA Isohexadecanoyl-CoA ⇌ 1-hexadecanoyl-sn-glycerol 3-phosphate + CoA in the cytosol. Hexadecanoyl(palmitoyl)-glycerol-3-phosphate O-acyltransferase, encoded by ERR2221198.contigs.RAST.CDS.1111 and ERR2221198.contigs.RAST.CDS.161.
- D-Glucosamine 1-phosphate ⇌ D-Glucosamine 6-phosphate in the cytosol. phosphoglucosamine mutase (EC 5.4.2.10), encoded by ERR2221198.contigs.RAST.CDS.2271.
- Glycerol 3-phosphate + Stearoyl-CoA (n-C18:0CoA) → 1-octadecanoyl-sn-glycerol 3-phosphate + CoA in the cytosol. Stearoyl-glycerol-3-phosphate O-acyltransferase, encoded by ERR2221198.contigs.RAST.CDS.1111 and ERR2221198.contigs.RAST.CDS.161.
- Glycerol 3-phosphate + Tetradecanoyl-CoA (n-C14:0CoA) ⇌ 1-tetradecanoyl-sn-glycerol 3-phosphate + CoA in the cytosol. Tetradecanoyl-CoA(myristoyl)-glycerol-3-phosphate O-acyltransferase, encoded by ERR2221198.contigs.RAST.CDS.161 and ERR2221198.contigs.RAST.CDS.1111.
- 24 CDPglycerol + Diglucosyl-1,2 dimyristoylglycerol ⇌ 24 CMP + 24 H+ + Myristoyllipoteichoic acid (n=24), linked, unsubstituted in the cytosol. myristoyl-lipoteichoic acid synthesis (n=24), linked, unsubstituted (EC 2.7.8.12), encoded by ERR2221198.contigs.RAST.CDS.1978 or ERR2221198.contigs.RAST.CDS.1979.
- Myristoyllipoteichoic acid (n=24), linked, unsubstituted + 24 UDP-N-acetyl-alpha-D-glucosamine(2-) ⇌ 24 H+ + Myristoyllipoteichoic acid (n=24), linked, N-acetyl-D-glucosamine + 24 UDP in the cytosol. myristoyl-lipoteichoic acid synthesis (n=24), linked, N-acetylglucosamine substituted (EC 2.7.8.-), encoded by ERR2221198.contigs.RAST.CDS.965.
- 24 CDPglycerol + Diglucosyl-1,2 dipalmitoylglycerol ⇌ 24 CMP + 24 H+ + Palmitoyllipoteichoic acid (n=24), linked, unsubstituted in the cytosol. palmitoyl-lipoteichoic acid synthesis (n=24), linked, unsubstituted (EC 2.7.8.12), encoded by ERR2221198.contigs.RAST.CDS.1978 or ERR2221198.contigs.RAST.CDS.1979.
- Palmitoyllipoteichoic acid (n=24), linked, unsubstituted + 24 UDP-N-acetyl-alpha-D-glucosamine(2-) ⇌ 24 H+ + Palmitoyllipoteichoic acid (n=24), linked, N-acetyl-D-glucosamine + 24 UDP in the cytosol. palmitoyl-lipoteichoic acid synthesis (n=24), linked, N-acetylglucosamine substituted (EC 2.7.8.-), encoded by ERR2221198.contigs.RAST.CDS.965.
- 24 CDPglycerol + Diglucosyl-1,2 distearoylglycerol ⇌ 24 CMP + 24 H+ + Stearoyllipoteichoic acid (n=24), linked, unsubstituted in the cytosol. stearoyl-lipoteichoic acid synthesis (n=24), linked, unsubstituted (EC 2.7.8.12), encoded by ERR2221198.contigs.RAST.CDS.1978 or ERR2221198.contigs.RAST.CDS.1979.
- Stearoyllipoteichoic acid (n=24), linked, unsubstituted + 24 UDP-N-acetyl-alpha-D-glucosamine(2-) ⇌ 24 H+ + Stearoyllipoteichoic acid (n=24), linked, N-acetyl-D-glucosamine + 24 UDP in the cytosol. stearoyl-lipoteichoic acid synthesis (n=24), linked, N-acetylglucosamine substituted (EC 2.7.8.-), encoded by ERR2221198.contigs.RAST.CDS.965.
- 24 CDPglycerol + Diglucosyl-1,2 dianteisopentadecanoylglycerol ⇌ Anteisopentadecanoyllipoteichoic acid (n=24), linked, unsubstituted + 24 CMP + 24 H+ in the cytosol. anteisopentadecanoyl-lipoteichoic acid synthesis (n=24), linked, unsubstituted (EC 2.7.8.12), encoded by ERR2221198.contigs.RAST.CDS.1978 or ERR2221198.contigs.RAST.CDS.1979.
- Anteisopentadecanoyllipoteichoic acid (n=24), linked, unsubstituted + 24 UDP-N-acetyl-alpha-D-glucosamine(2-) ⇌ Anteisopentadecanoyllipoteichoic acid (n=24), linked, N-acetyl-D-glucosamine + 24 H+ + 24 UDP in the cytosol. anteisopentadecanoyl-lipoteichoic acid synthesis (n=24), linked, N-acetylglucosamine substituted (EC 2.7.8.-), encoded by ERR2221198.contigs.RAST.CDS.965.
- 24 CDPglycerol + Diglucosyl-1,2 dianteisoheptadecanoylglycerol ⇌ Anteisoheptadecanoyllipoteichoic acid (n=24), linked, unsubstituted + 24 CMP + 24 H+ in the cytosol. anteisoheptadecanoyl-lipoteichoic acid synthesis (n=24), linked, unsubstituted (EC 2.7.8.12), encoded by ERR2221198.contigs.RAST.CDS.1978 or ERR2221198.contigs.RAST.CDS.1979.
- Anteisoheptadecanoyllipoteichoic acid (n=24), linked, unsubstituted + 24 UDP-N-acetyl-alpha-D-glucosamine(2-) ⇌ Anteisoheptadecanoyllipoteichoic acid (n=24), linked, N-acetyl-D-glucosamine + 24 H+ + 24 UDP in the cytosol. anteisoheptadecanoyl-lipoteichoic acid synthesis (n=24), linked, N-acetylglucosamine substituted (EC 2.7.8.-), encoded by ERR2221198.contigs.RAST.CDS.965.
- 24 CDPglycerol + Diglucosyl-1,2 diisotetradecanoylglycerol ⇌ 24 CMP + 24 H+ + Isotetradecanoyllipoteichoic acid (n=24), linked, unsubstituted in the cytosol. isotetradecanoyl-lipoteichoic acid synthesis (n=24), linked, unsubstituted (EC 2.7.8.12), encoded by ERR2221198.contigs.RAST.CDS.1979 or ERR2221198.contigs.RAST.CDS.1978.
- Isotetradecanoyllipoteichoic acid (n=24), linked, unsubstituted + 24 UDP-N-acetyl-alpha-D-glucosamine(2-) ⇌ 24 H+ + Isotetradecanoyllipoteichoic acid (n=24), linked, N-acetyl-D-glucosamine + 24 UDP in the cytosol. isotetradecanoyl-lipoteichoic acid synthesis (n=24), linked, N-acetylglucosamine substituted (EC 2.7.8.-), encoded by ERR2221198.contigs.RAST.CDS.965.
- 24 CDPglycerol + Diglucosyl-1,2 diisopentadecanoylglycerol ⇌ 24 CMP + 24 H+ + Isopentadecanoyllipoteichoic acid (n=24), linked, unsubstituted in the cytosol. isopentadecanoyl-lipoteichoic acid synthesis (n=24), linked, unsubstituted (EC 2.7.8.12), encoded by ERR2221198.contigs.RAST.CDS.1978 or ERR2221198.contigs.RAST.CDS.1979.
- Isopentadecanoyllipoteichoic acid (n=24), linked, unsubstituted + 24 UDP-N-acetyl-alpha-D-glucosamine(2-) ⇌ 24 H+ + Isopentadecanoyllipoteichoic acid (n=24), linked, N-acetyl-D-glucosamine + 24 UDP in the cytosol. isopentadecanoyl-lipoteichoic acid synthesis (n=24), linked, N-acetylglucosamine substituted (EC 2.7.8.-), encoded by ERR2221198.contigs.RAST.CDS.965.
- 24 CDPglycerol + Diglucosyl-1,2 diisohexadecanoylglycerol ⇌ 24 CMP + 24 H+ + Isohexadecanoyllipoteichoic acid (n=24), linked, unsubstituted in the cytosol. isohexadecanoyl-lipoteichoic acid synthesis (n=24), linked, unsubstituted (EC 2.7.8.12), encoded by ERR2221198.contigs.RAST.CDS.1978 or ERR2221198.contigs.RAST.CDS.1979.
- Isohexadecanoyllipoteichoic acid (n=24), linked, unsubstituted + 24 UDP-N-acetyl-alpha-D-glucosamine(2-) ⇌ 24 H+ + Isohexadecanoyllipoteichoic acid (n=24), linked, N-acetyl-D-glucosamine + 24 UDP in the cytosol. isohexadecanoyl-lipoteichoic acid synthesis (n=24), linked, N-acetylglucosamine substituted (EC 2.7.8.-), encoded by ERR2221198.contigs.RAST.CDS.965.
- 24 CDPglycerol + Diglucosyl-1,2 diisoheptadecanoylglycerol ⇌ 24 CMP + 24 H+ + Isoheptadecanoyllipoteichoic acid (n=24), linked, unsubstituted in the cytosol. isoheptadecanoyl-lipoteichoic acid synthesis (n=24), linked, unsubstituted (EC 2.7.8.12), encoded by ERR2221198.contigs.RAST.CDS.1978 or ERR2221198.contigs.RAST.CDS.1979.
- Isoheptadecanoyllipoteichoic acid (n=24), linked, unsubstituted + 24 UDP-N-acetyl-alpha-D-glucosamine(2-) ⇌ 24 H+ + Isoheptadecanoyllipoteichoic acid (n=24), linked, N-acetyl-D-glucosamine + 24 UDP in the cytosol. isoheptadecanoyl-lipoteichoic acid synthesis (n=24), linked, N-acetylglucosamine substituted (EC 2.7.8.-), encoded by ERR2221198.contigs.RAST.CDS.965.
- H+ + NADPH + UDP-N-acetyl-3-O-(1-carboxyvinyl)-D-glucosamine → NADP+ + UDP-N-acetylmuramate in the cytosol. UDP-N-acetylenolpyruvoylglucosamine reductase (EC 1.1.1.158), encoded by ERR2221198.contigs.RAST.CDS.2292 or ERR2221198.contigs.RAST.CDS.2090.
- L-alanine + ATP + UDP-N-acetylmuramate → ADP + H+ + phosphate + UDP-N-acetylmuramoyl-L-alanine in the cytosol. UDP-N-acetylmuramoyl-L-alanine synthetase (EC 6.3.2.8), encoded by ERR2221198.contigs.RAST.CDS.1699.
- ATP + D-Glutamate + UDP-N-acetylmuramoyl-L-alanine → ADP + H+ + phosphate + UDP-N-acetylmuramoyl-L-alanyl-D-glutamate in the cytosol. UDP-N-acetylmuramoyl-L-alanyl-D-glutamate synthetase (EC 6.3.2.9), encoded by ERR2221198.contigs.RAST.CDS.2294.
- meso-2,6-Diaminoheptanedioate + ATP + UDP-N-acetylmuramoyl-L-alanyl-D-glutamate → ADP + H+ + phosphate + UDP-N-acetylmuramoyl-L-alanyl-D-gamma-glutamyl-meso-2,6-diaminopimelate in the cytosol. UDP-N-acetylmuramoyl-L-alanyl-D-glutamyl-meso-2,6-diaminopimelate synthetase (EC 6.3.2.13), encoded by ERR2221198.contigs.RAST.CDS.984 or ERR2221198.contigs.RAST.CDS.1681.
- D-Alanyl-D-alanine + ATP + UDP-N-acetylmuramoyl-L-alanyl-D-gamma-glutamyl-meso-2,6-diaminopimelate → ADP + H+ + phosphate + UDP-N-acetylmuramoyl-L-alanyl-D-glutamyl-meso-2,6-diaminopimeloyl-D-alanyl-D-alanine in the cytosol. UDP-N-acetylmuramoyl-L-alanyl-D-glutamyl-meso-2,6-diaminopimeloyl-D-alanyl-D-alanine synthetase (EC 6.3.2.15), no gene assigned.
- Farnesyl diphosphate + 8 Isopentenyl diphosphate → 8 Diphosphate + Undecaprenyl diphosphate in the cytosol. Undecaprenyl diphosphate synthase (EC 2.5.1.31), encoded by ERR2221198.contigs.RAST.CDS.2477.

Subsystem: Cell wall biosynthesis